A KEGG organism pathway
Organism: Desulfosarcina ovata subsp. sediminis (Prokaryotes > Bacteria > Thermodesulfobacteriota > Desulfosarcina)
Derived from the reference map by orthology, which does not show that the pathway is active here.

[Genes]
* wecG (DSCO28_33280): UDP-N-acetyl-D-mannosaminuronic acid transferase [K02852; EC 2.4.1.180]
* algI (DSCO28_08720): putative alginate O-acetylase AlgI [K19294]
* DSCO28_24600: serine acetyltransferase [K00640; EC 2.3.1.30]
* cysE (DSCO28_33260): serine acetyltransferase [K00640; EC 2.3.1.30]
* DSCO28_18650: hypothetical protein [K25903]

This pathway is Exopolysaccharide biosynthesis - Desulfosarcina ovata subsp. sediminis.
KEGG pathway dov00543
Class: Metabolism > Glycan biosynthesis and metabolism
